Cox10
Organism: Rattus norvegicus (translated from human by orthology)
Identifier: F1LVF4

Regulation collected from pathway and interaction resources:
1. A0A0G2JSI8 regulates transcription of Cox10 [HTRIdb; PMID 20610535]
2. Foxp3 regulates transcription of Cox10 [HTRIdb; PMID 20554955]